Lipoprotein biosynthesis (diacylglyceryl transfer) in Yimella lutea

Class: Protein modification. Proteins placed by automatic annotation (unreviewed entries).

Member: phosphatidylglycerol--prolipoprotein diacylglyceryl transferase (EC 2.5.1.145). Genes: lgt (FB459_2492, A0A542EI15)
  L-cysteinyl-[prolipoprotein] + a 1,2-diacyl-sn-glycero-3-phospho-(1'-sn-glycerol) = an S-1,2-diacyl-sn-glyceryl-L-cysteinyl-[prolipoprotein] + sn-glycerol 1-phosphate + H(+) [RHEA:56712]
